LPS lipid A biosynthesis in Tepidibacillus fermentans

Class: Bacterial outer membrane biogenesis. Proteins placed by automatic annotation (unreviewed entries).

Member: glucosamine-1-phosphate N-acetyltransferase (EC 2.3.1.157); UDP-N-acetylglucosamine diphosphorylase (EC 2.7.7.23). Genes: glmU (EDD72_11841, A0A4R3KAN0)
  alpha-D-glucosamine 1-phosphate + acetyl-CoA = N-acetyl-alpha-D-glucosamine 1-phosphate + CoA + H(+) [RHEA:13725]
  N-acetyl-alpha-D-glucosamine 1-phosphate + UTP + H(+) = UDP-N-acetyl-alpha-D-glucosamine + diphosphate [RHEA:13509]
